Wnt signaling pathway - Danio aesculapii (panther danio)
KEGG pathway daes04310
Organism: Danio aesculapii (panther danio) (Eukaryotes > Animals > Fishes > Cypriniformes)
Genes are placed on KEGG's reference pathway by orthology. The organism may not use every step.
Only part of this genome's gene assignments is listed here.
Class: Environmental Information Processing > Signal transduction

## Interactions and regulation (reference wiring, genes placed by orthology)
  rspo1/rspo2/rspo3 is linked to lgr4/lgr6 (relation type not given).
  rspo1/rspo2/rspo3 inhibits 130228788 [RNF43] and znrf3.
  znrf3 inhibits fzd2 group (fzd2, fzd3b, fzd3a, fzd4, fzd8a, fzd5, fzd8b, fzd6, fzd7b, fzd7a, fzd1, fzd9a, fzd10, fzd9b).
  fzd2 group acts indirectly on dvl1a group (dvl1a, dvl2, dvl1b, dvl3a, 130245491 [DVL]).
  dvl1a group inhibits gsk3bb/gsk3ba.
  dvl1a group binds csnk2b.
  gsk3bb/gsk3ba binds gbp.
  gsk3bb/gsk3ba inhibits ctnnb1/ctnnb2 by phosphorylation.
  gbp binds dvl1a group.
  ctnnb1/ctnnb2 activates tcf7.
  tcf7 induces expression of myca/mycb, jun, ccnd1 and pparda/ppardb.
  130228788 [RNF43] inhibits fzd2 group.
  porcnl/porcn activates wnt2ba group (wnt2ba, wnt2bb, wnt2, wnt4, wnt4b, wnt5b, wnt5a, wnt6a, wnt6b, wnt9a, wnt10b, wnt10a, wnt11f2, wnt11, wnt16, wnt1).
  wnt2ba group activates fzd2 group and lrp5.
  lrp5 binds fzd2 group.
  notum1a/notum2/notum1b inhibits wnt2ba group.
  sfrp2/sfrp2l inhibits wnt2ba group and fzd2 group.
  prkacaa group (prkacaa, prkacab, prkacba, prkacbb) binds psen1.
  prkacaa group inhibits gsk3bb/gsk3ba.
  prkacaa group phosphorylates ctnnb1/ctnnb2.
  psen1 activates ctnnb1/ctnnb2.
  csnk1a1 binds axin1/axin2 and ctnnb1/ctnnb2.
  axin1/axin2 binds dvl1a group, gsk3bb/gsk3ba, apc/apc2 and ctnnb1/ctnnb2.
  apc/apc2 binds ctnnb1/ctnnb2 and dvl1a group.
  lzts2b/lzts2a inhibits ctnnb1/ctnnb2.
  map3k7 phosphorylates nlk1/nlk2.
  nlk1/nlk2 inhibits tcf7 by phosphorylation.
  smad4b group (smad4b, smad4a, smad10b, smad10a) activates tcf7.
  crebbpa group (crebbpa, crebbpb, ep300b, ep300a) binds tcf7.
  dkk2/dkk1b/dkk1a inhibits lrp5.
  sost inhibits lrp5.
  bambib/bambia activates lrp5 and fzd2 group by binding.
  bambib/bambia activates dvl1a group.
  apcdd1l/130214883 [APCDD1]/130231256 [APCDD1] inhibits wnt2ba group and lrp5.
  nkd1/nkd2b activates dvl1a group.
  nkd1/nkd2b inhibits dvl1a group.
  dvl1a group acts indirectly on rac2.
  dvl1a group binds vangl1 and prickle1a group (prickle1a, prickle1b, prickle3, prickle2a, prickle2b).
  prickle1a group binds vangl1.
  rac2 activates mapk10 group (mapk10, mapk9, mapk8b, mapk8a).
  apc/apc2 binds skp1.
  cacybp binds skp1.
  fbxw11b/fbxw11a ubiquitinates ctnnb1/ctnnb2.
  fbxw11b/fbxw11a binds skp1.
  skp1 binds cul1b/cul1a.
  cul1b/cul1a binds rbx1.
  ctnnbip1 inhibits ctnnb1/ctnnb2.
  sox17 inhibits tcf7.
  tle2a group (tle2a, tle2b, tle3b, tle3a) inhibits tcf7.
  ctnnd2a/ctnnd2b inhibits tcf7.
  rhoac group (rhoac, rhoca, rhocb, rhoab, rhoaa, zgc:153713) acts indirectly on mapk10 group.
  rhoac group dissociates from daam2/daam1a/daam1b.
  daam2/daam1a/daam1b binds dvl1a group.
  wnt11f2/wnt11 activates fzd2 group.
  fzd2 group binds gpc4, ror1/ror2 and ryk.
  invs binds dvl1a group.
  wnt5b/wnt5a activates fzd2 group.
  fzd2 group acts indirectly on plcb3/plcb2/130244867 [PLCB].
  plcb3/plcb2/130244867 [PLCB] is linked to camk2a group (camk2a, camk2b1, camk2d2, camk2d1, camk2g1, camk2g2), ppp3ca group (ppp3ca, ppp3cca, ppp3ccb, ppp3cb, ppp3r1b, ppp3r1a) and prkcab group (prkcab, prkcaa, prkcbb, prkcba, 130243117 [PRKCG]) via Calcium cation.
  ppp3ca group dephosphorylates nfatc1 group (nfatc1, nfatc3b, nfatc3a, nfatc4).

## Genes
  porcnl (130234111): O-palmitoleoyl transferase [K00181; EC 2.3.1.250]
  porcn (130234114): O-palmitoleoyl transferase [K00181; EC 2.3.1.250]
  wnt2ba (130231065): wingless-type MMTV integration site family, member 2 [K00182]
  wnt2bb (130233455): wingless-type MMTV integration site family, member 2 [K00182]
  wnt2 (130246051): wingless-type MMTV integration site family, member 2 [K00182]
  wnt4 (130237380): wingless-type MMTV integration site family, member 4 [K00408]
  wnt4b (130243155): wingless-type MMTV integration site family, member 4 [K00408]
  wnt5b (130223247): wingless-type MMTV integration site family, member 5 [K00444]
  wnt5a (130234280): wingless-type MMTV integration site family, member 5 [K00444]
  wnt6a (130230054): wingless-type MMTV integration site family, member 6 [K00445]
  wnt6b (130235321): wingless-type MMTV integration site family, member 6 [K00445]
  wnt9a (130239697): protein Wnt-9a [K01064]
  wnt10b (130216982): wingless-type MMTV integration site family, member 10 [K01357]
  wnt10a (130234866): wingless-type MMTV integration site family, member 10 [K01357]
  wnt11f2 (130228533): wingless-type MMTV integration site family, member 11 [K01384]
  wnt11 (130236487): wingless-type MMTV integration site family, member 11 [K01384]
  wnt16 (130223183): wingless-type MMTV integration site family, member 16 [K01558]
  apc (130236552): adenomatosis polyposis coli protein [K02085]
  apc2 (130237221): adenomatosis polyposis coli protein [K02085]
  ctnnb1 (130243164): catenin beta 1 [K02105]
  ctnnb2 (130246295): catenin beta 1 [K02105]
  axin1 (130221440): axin 1 [K02157]
  dkk2 (130225797): dickkopf 1/2/4 [K02165]
  dkk1b (130238680): dickkopf 1/2/4 [K02165]
  dkk1a (130239620): dickkopf 1/2/4 [K02165]
  sfrp2 (130230459): secreted frizzled-related protein 2 [K02176]
  sfrp2l (130242165): secreted frizzled-related protein 2 [K02176]
  fzd2 (130221245): frizzled 2 [K02235]
  fzd3b (130244978): frizzled 3 [K02329]
  fzd3a (130247602): frizzled 3 [K02329]
  dvl1a (130217592): segment polarity protein dishevelled [K02353]
  dvl2 (130231785): segment polarity protein dishevelled [K02353]
  dvl1b (130237506): segment polarity protein dishevelled [K02353]
  dvl3a (130240265): segment polarity protein dishevelled [K02353]
  130245491: segment polarity protein dishevelled [K02353]
  fzd4 (130241601): frizzled 4 [K02354]
  fzd8a (130218640): frizzled 5/8 [K02375]
  fzd5 (130235019): frizzled 5/8 [K02375]
  fzd8b (130247825): frizzled 5/8 [K02375]
  fzd6 (130243122): frizzled 6 [K02376]
  fzd7b (130230498): frizzled 1/7 [K02432]
  fzd7a (130234514): frizzled 1/7 [K02432]
  fzd1 (130242858): frizzled 1/7 [K02432]
  tcf7 (130215103): transcription factor 7 [K02620]
  prkcab (130221689): classical protein kinase C alpha type [K02677; EC 2.7.11.13]
  prkcaa (130230626): classical protein kinase C alpha type [K02677; EC 2.7.11.13]
  fzd9a (130229543): frizzled 9/10 [K02842]
  fzd10 (130233347): frizzled 9/10 [K02842]
  fzd9b (130245926): frizzled 9/10 [K02842]
  lrp5 (130219080): low density lipoprotein receptor-related protein 5/6 [K03068]
  gsk3bb (130225978): glycogen synthase kinase 3 beta [K03083; EC 2.7.11.26]
  gsk3ba (130234550): glycogen synthase kinase 3 beta [K03083; EC 2.7.11.26]
  skp1 (130215105): S-phase kinase-associated protein 1 [K03094]
  gbp (130243154): frequently rearranged in advanced T-cell lymphomas 2 [K03096]
  csnk2b (130247005): casein kinase II subunit beta [K03115]
  wnt1 (130216984): wingless-type MMTV integration site family, member 1 [K03209]
  nkd1 (130232101): naked cuticle [K03213]
  nkd2b (130243133): naked cuticle [K03213]
  cul1b (130218407): cullin 1 [K03347]
  cul1a (130248186): cullin 1 [K03347]
  fbxw11b (130235827): F-box and WD-40 domain protein 1/11 [K03362]
  fbxw11a (130240804): F-box and WD-40 domain protein 1/11 [K03362]
  rbx1 (130218653): E3 ubiquitin-protein ligase RBX1 [K03868; EC 2.3.2.32]
  lgr4 (130232019): leucine-rich repeat-containing G protein-coupled receptor 4 [K04309]
  prkacaa (130221625): protein kinase A [K04345; EC 2.7.11.11]
  prkacab (130223178): protein kinase A [K04345; EC 2.7.11.11]
  prkacba (130237596): protein kinase A [K04345; EC 2.7.11.11]
  prkacbb (130239439): protein kinase A [K04345; EC 2.7.11.11]
  ppp3ca (130214908): serine/threonine-protein phosphatase 2B catalytic subunit [K04348; EC 3.1.3.16]
  ppp3cca (130229181): serine/threonine-protein phosphatase 2B catalytic subunit [K04348; EC 3.1.3.16]
  ppp3ccb (130235857): serine/threonine-protein phosphatase 2B catalytic subunit [K04348; EC 3.1.3.16]
  ppp3cb (130240457): serine/threonine-protein phosphatase 2B catalytic subunit [K04348; EC 3.1.3.16]
  myca (130218781): Myc proto-oncogene protein [K04377]
  mycb (130244802): Myc proto-oncogene protein [K04377]
  axin2 (130221686): axin 2 [K04385]
  map3k7 (130247593): mitogen-activated protein kinase kinase kinase 7 [K04427; EC 2.7.11.25]
  mapk10 (130214228): mitogen-activated protein kinase 8/9/10 (c-Jun N-terminal kinase) [K04440; EC 2.7.11.24]
  mapk9 (130214625): mitogen-activated protein kinase 8/9/10 (c-Jun N-terminal kinase) [K04440; EC 2.7.11.24]
  mapk8b (130239063): mitogen-activated protein kinase 8/9/10 (c-Jun N-terminal kinase) [K04440; EC 2.7.11.24]
  mapk8a (130239421): mitogen-activated protein kinase 8/9/10 (c-Jun N-terminal kinase) [K04440; EC 2.7.11.24]
  nfatc1 (130246539): nuclear factor of activated T-cells, cytoplasmic 1 [K04446]
  jun (130247975): transcription factor AP-1 [K04448]
  tp53 (130229093): tumor protein p53 [K04451]
  nlk1 (130221036): nemo like kinase [K04468; EC 2.7.11.24]
  nlk2 (130242422): nemo like kinase [K04468; EC 2.7.11.24]
  ctnnbip1 (130217743): beta-catenin-interacting protein 1 (inhibitor of beta-catenin and Tcf-4) [K04493]
  sox17 (130232969): transcription factor SOX17 (SOX group F) [K04495]
  tle2a (130215727): groucho [K04497]
  tle2b (130215729): groucho [K04497]
  tle3b (130232044): groucho [K04497]
  tle3a (130245303): groucho [K04497]
  crebbpa (130216297): E1A/CREB-binding protein [K04498; EC 2.3.1.48]
  crebbpb (130220853): E1A/CREB-binding protein [K04498; EC 2.3.1.48]
  ep300b (130221115): E1A/CREB-binding protein [K04498; EC 2.3.1.48]
  ep300a (130238149): E1A/CREB-binding protein [K04498; EC 2.3.1.48]
  smad4b (130228836): mothers against decapentaplegic homolog 4 [K04501]
  smad4a (130236062): mothers against decapentaplegic homolog 4 [K04501]
  smad10b (130243328): mothers against decapentaplegic homolog 4 [K04501]
  smad10a (130246351): mothers against decapentaplegic homolog 4 [K04501]
  ccnd1 (130232425): G1/S-specific cyclin-D1 [K04503]
  pparda (130215817): peroxisome proliferator-activated receptor delta [K04504]
  ppardb (130233553): peroxisome proliferator-activated receptor delta [K04504]
  psen1 (130244663): presenilin 1 [K04505; EC 3.4.23.-]
  cacybp (130236532): calcyclin binding protein [K04507]
  vangl1 (130235115): vang-like [K04510]
  prickle1a (130219515): prickle [K04511]
  prickle1b (130223094): prickle [K04511]
  prickle3 (130233160): prickle [K04511]
  prickle2a (130234258): prickle [K04511]
  prickle2b (130237188): prickle [K04511]
  daam2 (130244169): dishevelled associated activator of morphogenesis [K04512]
  daam1a (130244171): dishevelled associated activator of morphogenesis [K04512]
  daam1b (130247989): dishevelled associated activator of morphogenesis [K04512]
  zgc:153713 (130215970): Ras homolog gene family, member A [K04513]
  rhoac (130216979): Ras homolog gene family, member A [K04513]
  rhoca (130231069): Ras homolog gene family, member A [K04513]
  rhocb (130233458): Ras homolog gene family, member A [K04513]
  rhoab (130233490): Ras homolog gene family, member A [K04513]
  rhoaa (130233749): Ras homolog gene family, member A [K04513]
  camk2a (130214746): calcium/calmodulin-dependent protein kinase (CaM kinase) II [K04515; EC 2.7.11.17]
  camk2b1 (130229007): calcium/calmodulin-dependent protein kinase (CaM kinase) II [K04515; EC 2.7.11.17]
  camk2d2 (130231876): calcium/calmodulin-dependent protein kinase (CaM kinase) II [K04515; EC 2.7.11.17]
  camk2d1 (130232343): calcium/calmodulin-dependent protein kinase (CaM kinase) II [K04515; EC 2.7.11.17]
  camk2g1 (130238215): calcium/calmodulin-dependent protein kinase (CaM kinase) II [K04515; EC 2.7.11.17]
  camk2g2 (130239419): calcium/calmodulin-dependent protein kinase (CaM kinase) II [K04515; EC 2.7.11.17]
  celsr1b (130219195): cadherin EGF LAG seven-pass G-type receptor 1 [K04600]
  celsr1a (130222865): cadherin EGF LAG seven-pass G-type receptor 1 [K04600]
  celsr2 (130216281): cadherin EGF LAG seven-pass G-type receptor 2 [K04601]
  celsr3 (130233483): cadherin EGF LAG seven-pass G-type receptor 3 [K04602]
  ror1 (130230801): receptor tyrosine kinase-like orphan receptor 1 [K05122; EC 2.7.10.1]
  ror2 (130236297): receptor tyrosine kinase-like orphan receptor 2 [K05123; EC 2.7.10.1]
  ryk (130230760): RYK receptor-like tyrosine kinase [K05128; EC 2.7.10.1]
  plcb3 (130232387): phosphatidylinositol phospholipase C, beta [K05858; EC 3.1.4.11]
  plcb2 (130244130): phosphatidylinositol phospholipase C, beta [K05858; EC 3.1.4.11]
  130244867: phosphatidylinositol phospholipase C, beta [K05858; EC 3.1.4.11]
  ppp3r1b (130224988): serine/threonine-protein phosphatase 2B regulatory subunit [K06268]
  ppp3r1a (130240031): serine/threonine-protein phosphatase 2B regulatory subunit [K06268]
  rac2 (130221196): Ras-related C3 botulinum toxin substrate 2 [K07860]
  gpc4 (130240407): glypican 4 [K08110]
  lgr6 (130217312): leucine-rich repeat-containing G protein-coupled receptor 6 [K08399]
  csnk1a1 (130240982): casein kinase 1, alpha [K08957; EC 2.7.11.1]
  bambib (130220485): BMP and activin membrane-bound inhibitor [K10162]
  bambia (130239003): BMP and activin membrane-bound inhibitor [K10162]
  130228788: E3 ubiquitin-protein ligase RNF43 [K15694; EC 2.3.2.27]
  znrf3 (130228944): E3 ubiquitin-protein ligase ZNRF3 [K16273; EC 2.3.2.27]
  sost (130238094): sclerostin [K16834]
  nfatc3b (130219295): nuclear factor of activated T-cells, cytoplasmic 3 [K17333]
  nfatc3a (130232076): nuclear factor of activated T-cells, cytoplasmic 3 [K17333]
  nfatc4 (130245892): nuclear factor of activated T-cells, cytoplasmic 4 [K17334]
  rspo1 (130243559): R-spondin 1 [K19471]
  invs (130243706): inversin [K19626]
  prkcbb (130221373): classical protein kinase C beta type [K19662; EC 2.7.11.13]
  prkcba (130232638): classical protein kinase C beta type [K19662; EC 2.7.11.13]
  130243117: classical protein kinase C gamma type [K19663; EC 2.7.11.13]
  notum1a (130221715): O-palmitoleoyl-L-serine hydrolase [K19882; EC 3.1.1.98]
  notum2 (130230520): O-palmitoleoyl-L-serine hydrolase [K19882; EC 3.1.1.98]
  notum1b (130237737): O-palmitoleoyl-L-serine hydrolase [K19882; EC 3.1.1.98]
  ankrd6b (130247763): ankyrin repeat domain-containing protein 6 [K21435]
  ccn4b (130243319): CCN family member 4 [K22471]
  ccn4a (130247235): CCN family member 4 [K22471]
  rspo2 (130243910): R-spondin 2 [K23097]
  rspo3 (130243135): R-spondin 3 [K23098]
  ctnnd2a (130218596): catenin delta-2 [K23491]
  ctnnd2b (130244523): catenin delta-2 [K23491]
  smad3a (130232052): mothers against decapentaplegic homolog 3 [K23605]
  smad3b (130245220): mothers against decapentaplegic homolog 3 [K23605]
  ccdc88c (130244191): protein Daple [K25811]
  130214883: protein APCDD1 [K25812]
  apcdd1l (130231091): protein APCDD1 [K25812]
  130231256: protein APCDD1 [K25812]
  lzts2b (130238759): leucine zipper putative tumor suppressor 2 [K26471]
  lzts2a (130239494): leucine zipper putative tumor suppressor 2 [K26471]
